One subsystem of KBase model GCF_001077715.1, a genome-scale metabolic model of Candidatus Coxiella mudrowiae: 6 reactions and 6 genes.
The model file names no subsystems; reactions are grouped by the subsystem or pathway that their identifiers have in BiGG, VMH, KEGG or MetaCyc, so a group may be only a fragment of its pathway.

1. 2-dehydro-3-deoxy-D-gluconate-6-phosphate D-glyceraldehyde-3-phosphate-lyase, EC 4.1.2.-, 4.1.2.14
   2-Keto-3-deoxy-6-phosphogluconate <-> Pyruvate + Glyceraldehyde3-phosphate  (cytosol)
   Genes: CleRt_RS06030

2. 2-deoxy-D-ribose-5-phosphate acetaldehyde-lyase (D-glyceraldehyde-3-phosphate-forming), EC 4.1.2.4
   deoxyribose-5-phosphate <-> Acetaldehyde + Glyceraldehyde3-phosphate  (cytosol)
   Genes: CleRt_RS00325

3. Sedoheptulose-7-phosphate:D-glyceraldehyde-3-phosphate glycolaldehyde transferase, EC 2.2.1.1
   Glyceraldehyde3-phosphate + Sedoheptulose7-phosphate <-> ribose-5-phosphate + D-Xylulose5-phosphate  (cytosol)
   Genes: CleRt_RS00735

4. D-ribose-5-phosphate aldose-ketose-isomerase, EC 5.3.1.6
   ribose-5-phosphate <-> D-Ribulose5-phosphate  (cytosol)
   Genes: CleRt_RS00295

5. D-Ribulose-5-phosphate 3-epimerase, EC 5.1.3.1
   D-Ribulose5-phosphate <-> D-Xylulose5-phosphate  (cytosol)
   Genes: CleRt_RS00450

6. ATP:D-ribose-5-phosphate diphosphotransferase, EC 2.7.6.1
   ATP + ribose-5-phosphate <-> AMP + H+ + PRPP  (cytosol)
   Genes: CleRt_RS00565

Subsystem: Pentose phosphate pathway